Protein modification > phosphorylation > protein serine/threonine phosphatase superfamily > PPM/PP2C Mn/Mg-dependent phosphatase families > clade G phosphatase (DBP)
Schrenkiella parvula, MapMan bin assignment (PLAZA 5.0)

Identifier: 18.4.25.2.7
Parent bin: Protein modification > phosphorylation > protein serine/threonine phosphatase superfamily > PPM/PP2C Mn/Mg-dependent phosphatase families

Genes assigned to this bin (6):
- Sp3g15470
- Sp4g05180
- Sp4g16040
- Sp4g29130
- Sp5g01120
- Sp5g10770
